Organism: Marchantia polymorpha
Source: MapMan bin assignment (MapMan store resource 538)

Genes assigned to this bin (1):
- mapoly0038s0067

MapMan bin: Protein homeostasis > autophagy > phagophore expansion > membrane shuttling > ATG9-2-18 membrane-recruiting complex > component ATG2
Identifier: 19.3.3.5.1.2
Parent bin: Protein homeostasis > autophagy > phagophore expansion > membrane shuttling > ATG9-2-18 membrane-recruiting complex
